# Phosphotransferase system (PTS) - Clavibacter seminis
KEGG pathway csei02060
Organism: Clavibacter seminis (Prokaryotes > Bacteria > Actinomycetota > Clavibacter)
Genes are placed on KEGG's reference pathway by orthology. The organism may not use every step.
Only part of this genome's gene assignments is listed here.
Class: Environmental Information Processing > Membrane transport

Interactions and regulation (reference wiring, genes placed by orthology):
  Key: -> activation, -| inhibition, => induced expression, =| repressed expression, --- binding, -+- dissociation, ..> indirect effect, -/- lost interaction, ... state change.
  Cellobiose/Chitobiose is linked to KYT88_13485 [celA] (relation type not given)
  KYT88_13485 [celA] is linked to N,N'-Diacetylchitobiose 6'-phosphate/6-Phospho-beta-D-glucosyl-(1,4)-D-glucose (relation type not given)

Genes:
  KYT88_13485: PTS sugar transporter subunit IIABC [K02760; EC 2.7.1.196, 2.7.1.205]
  ptsP (KYT88_05035): phosphoenolpyruvate-protein phosphotransferase (PTS system enzyme I) [K08483; EC 2.7.3.9]
  ptsP (KYT88_13475): phosphoenolpyruvate-protein phosphotransferase (PTS system enzyme I) [K08483; EC 2.7.3.9]
